A KEGG organism pathway
Organism: Candidatus Accumulibacter phosphatis (Prokaryotes > Bacteria > Betaproteobacteria > Accumulibacter)
The steps and any description are KEGG's general ones. This genome's genes are matched to them by orthology.

Reactions
  D-Glucose 1-phosphate => dTDP-glucose. dTTP + D-Glucose 1-phosphate <=> Diphosphate + dTDP-glucose (R02328, EC 2.7.7.24). Catalysed by glucose-1-phosphate thymidylyltransferase: CAP2UW1_1866.
  dTDP-glucose => dTDP-4-oxo-6-deoxy-D-glucose. dTDP-glucose <=> dTDP-4-oxo-6-deoxy-D-glucose + H2O (R06513, EC 4.2.1.46). Catalysed by dTDP-glucose 4,6-dehydratase: CAP2UW1_1144.

Compounds on the reference map, across all species
D-Glucose 1-phosphate; dTDP-glucose; dTDP-4-amino-4,6-dideoxy-D-glucose; Acarbose; dTDP-4-oxo-6-deoxy-D-glucose; Validamycin A; 2-epi-5-epi-Valiolone; 2-epi-5-epi-Valiolone 7-phosphate; 5-epi-Valiolone 7-phosphate; 5-epi-Valiolone; 2-Keto-5-epi-valiolone; Valienone; Valienone 7-phosphate; Salbostatin; Cetoniacytone A; Validoxylamine A; alpha-D-Sedoheptulopyranose 7-phosphate; Acarbose 7IV-phosphate; 5-epi-Valiolol 7-phosphate; 1-epi-Valienol 7-phosphate; 1,7-Diphospho-1-epi-valienol; NDP-1-epi-valienol 7-phosphate; dTDP-acarviose-7-phosphate; 1-epi-Valienol 1-phosphate; NDP-1-epi-valienol; Salbostatin 6'-phosphate; Validamine 7-phosphate; Validone 7-phosphate; Validoxylamine A 7'-phosphate; 2-Amino-5-epi-valiolone; 2-Aminovalienone; Cetoniacytone B; Validamycin B; Valienol 1-phosphate; GDP-valienol; Valienol 7-phosphate

This pathway is Acarbose and validamycin biosynthesis - Candidatus Accumulibacter phosphatis.
KEGG pathway app00525
Class: Metabolism > Biosynthesis of other secondary metabolites

Related pathways
  Pentose phosphate pathway; Amino sugar and nucleotide sugar metabolism
